EMBL GEMs Mycetocola miduiensis CGMCC 1 11101: Oxidative Phosphorylation
Organism: Mycetocola miduiensis CGMCC 1 11101
17 reactions and 25 genes.
The model file names no subsystems; reactions are grouped by the subsystem or pathway that their identifiers have in BiGG, VMH, KEGG or MetaCyc, so a group may be only a fragment of its pathway.

1. Calcium transport via ABC system (CA2abc), EC 3.6.3.8
   ATP [cytosol] + H2O [cytosol] + Calcium [extracellular space] → ADP [cytosol] + Calcium [cytosol] + H+ [cytosol] + Phosphate [cytosol]
   Genes: WP_090709560.1 or WP_090710553.1

2. Glucose dehydrogenase (ubiquinone-8 as acceptor) (periplasm) (GLCDpp)
   Ubiquinone-8 [cytosol] + D-Glucose [periplasm] + H2O [periplasm] → Ubiquinol-8 [cytosol] + D-Gluconate [periplasm] + H+ [periplasm]
   Genes: WP_090712181.1

3. L-Lactate dehydrogenase (ubiquinone) (L_LACD2), EC 1.1.2.3
   L-Lactate + Ubiquinone-8 → Pyruvate + Ubiquinol-8  (cytosol)
   Genes: WP_090708406.1

4. Pyruvate oxidase (POX)
   H2O + Pyruvate + Ubiquinone-8 → Acetate + CO2 + Ubiquinol-8  (cytosol)
   Genes: WP_090712410.1

5. L-Lactate dehydrogenase (menaquinone) (L_LACD3), EC 1.1.2.3
   L-Lactate + Menaquinone 8 → Menaquinol 8 + Pyruvate  (cytosol)
   Genes: WP_090708406.1

6. NADH dehydrogenase (menaquinone-8 & 0 protons) (NADH10)
   H+ + Menaquinone 8 + NADH → Menaquinol 8 + NAD+  (cytosol)
   Genes: WP_090709937.1 or WP_090712672.1

7. NADH dehydrogenase (ubiquinone-8 ) (NADH5)
   H+ + NADH + Ubiquinone-8 → NAD+ + Ubiquinol-8  (cytosol)
   Genes: WP_090709937.1 or WP_090712672.1

8. NADH dehydrogenase (demethylmenaquinone-8 & 0 protons) (NADH9)
   2-Demethylmenaquinone 8 + H+ + NADH → 2-Demethylmenaquinol 8 + NAD+  (cytosol)
   Genes: WP_090709937.1 or WP_090712672.1

9. NADPH Quinone Reductase (Ubiquinone-8) (NADPHQR2)
   H+ + NADPH + Ubiquinone-8 → NADP+ + Ubiquinol-8  (cytosol)
   Genes: WP_090708835.1 or WP_090710012.1

10. NAD transhydrogenase (NADTRHD), EC 1.6.1.3
   NAD+ + NADPH → NADH + NADP+  (cytosol)
   Genes: (WP_090712154.1 and WP_090712157.1) or (WP_090712154.1 and WP_090712156.1 and WP_090712157.1)

11. QRr
   H+ + NADPH + Ubiquinone → NADP+ + Ubiquinol  (cytosol)
   Genes: WP_090711379.1

12. NAD(P) transhydrogenase (THD2), EC 1.6.1.1
   NADH [cytosol] + NADP+ [cytosol] + 2 H+ [extracellular space] → 2 H+ [cytosol] + NAD+ [cytosol] + NADPH [cytosol]
   Genes: WP_090712154.1 and WP_090712157.1

13. NAD(P) transhydrogenase (periplasm) (THD2pp), EC 1.6.1.1
   NADH [cytosol] + NADP+ [cytosol] + 2 H+ [periplasm] → 2 H+ [cytosol] + NAD+ [cytosol] + NADPH [cytosol]
   Genes: WP_090712154.1 and WP_090712157.1

14. Thioredoxin reductase (NADPH) (TRDR), EC 1.8.1.9
   H+ + NADPH + Oxidized thioredoxin → NADP+ + Reduced thioredoxin  (cytosol)
   Genes: WP_090708765.1 or WP_090709173.1 or WP_090709897.1 or WP_090709980.1 or WP_090709982.1

15. CYO1a
   2 H+ [cytosol] + 2 Ferricytochrome c [cytosol] + Ubiquinol [cytosol] → 2 H+ [extracellular space] + 2 Ferrocytochrome c C42H53FeN8O6S2 [cytosol] + Ubiquinone [cytosol]
   Genes: WP_090709791.1 and WP_090709793.1 and WP_090709795.1

16. CYO1b
   0.5 O2 + 2 Ferrocytochrome c C42H53FeN8O6S2 → H2O + 2 Ferricytochrome c  (cytosol)
   Genes: WP_090709790.1 and WP_090709801.1 and WP_090709803.1 and WP_090712917.1

17. CYO1 KT (CYO1_KT)
   2 H+ [cytosol] + Ubiquinol-8 [cytosol] + 2 Ferricytochrome c [cytosol] → Ubiquinone-8 [cytosol] + 2 H+ [periplasm] + 2 Ferrocytochrome c C42H53FeN8O6S2 [cytosol]

Genes: WP_090709560.1, WP_090710553.1, WP_090709791.1, WP_090709793.1, WP_090709795.1, WP_090709790.1, WP_090709801.1, WP_090709803.1, WP_090712917.1, WP_090712181.1, WP_090708406.1, WP_090709937.1, WP_090712672.1, WP_090708835.1, WP_090710012.1, WP_090712154.1, WP_090712157.1, WP_090712156.1, WP_090712410.1, WP_090711379.1, WP_090708765.1, WP_090709173.1, WP_090709897.1, WP_090709980.1, WP_090709982.1